L-valine degradation in Litoreibacter ponti

Class: Amino-acid degradation. Proteins placed by automatic annotation (unreviewed entries).

Member: 3-hydroxyisobutyrate dehydrogenase (EC 1.1.1.31). Genes: C8N43_0415 (A0A2T6BI86)
  3-hydroxy-2-methylpropanoate + NAD(+) = 2-methyl-3-oxopropanoate + NADH + H(+) [RHEA:17681]
